Organism: Pseudofulvimonas gallinarii. Proteins placed by automatic annotation (unreviewed entries).

Sub-pathway: pyridoxine 5'-phosphate from D-erythrose 4-phosphate
Step 3 of 5: phosphoserine transaminase (EC 2.6.1.52). Genes: serC (EDC25_11554, A0A4S3KZ85)
  4-(phosphooxy)-L-threonine + 2-oxoglutarate = (R)-3-hydroxy-2-oxo-4-phosphooxybutanoate + L-glutamate [RHEA:16573]
  O-phospho-L-serine + 2-oxoglutarate = 3-phosphooxypyruvate + L-glutamate [RHEA:14329]
Step 4 of 5: 4-hydroxythreonine-4-phosphate dehydrogenase (EC 1.1.1.262). Genes: pdxA (EDC25_10560, A0A4S3KZF1)
  4-(phosphooxy)-L-threonine + NAD(+) = 3-amino-2-oxopropyl phosphate + CO2 + NADH [RHEA:32275]
Step 5 of 5: pyridoxine 5'-phosphate synthase (EC 2.6.99.2). Genes: pdxJ (EDC25_12727, A0A4R3L1R2)
  3-amino-2-oxopropyl phosphate + 1-deoxy-D-xylulose 5-phosphate = pyridoxine 5'-phosphate + phosphate + 2 H2O + H(+) [RHEA:15265]

Pathway: pyridoxine 5'-phosphate biosynthesis (cofactor biosynthesis) in Pseudofulvimonas gallinarii.
